Organism: Allium sativum
Source: MapMan bin assignment (PLAZA 5.0)

Catalytic subunit alpha (3):
Asa7G01785, Asa4G04908, Asa1G00872

Regulatory subunit beta (7):
Asa4G05015, Asa5G00608, Asa5G04091, Asa5G04550, Asa6G03189, Asa6G04347, Asa7G01872

MapMan bin: Protein modification > phosphorylation > CMGC protein kinase superfamily > CK-II protein kinase heterodimer
Identifier: 18.4.3.9
Parent bin: Protein modification > phosphorylation > CMGC protein kinase superfamily
Child terms with annotated genes: Protein modification > phosphorylation > CMGC protein kinase superfamily > CK-II protein kinase heterodimer > catalytic subunit alpha (3); Protein modification > phosphorylation > CMGC protein kinase superfamily > CK-II protein kinase heterodimer > regulatory subunit beta (7)
